Heparan sulfate biosynthesis in Balaenoptera musculus

Class: Glycan metabolism. Proteins placed by automatic annotation (unreviewed entries).

Member: [heparan sulfate]-glucosamine N-sulfotransferase (EC 2.8.2.8). Genes: NDST1 (A0A8B8WVE8)
  alpha-D-glucosaminyl-[heparan sulfate](n) + 3'-phosphoadenylyl sulfate = N-sulfo-alpha-D-glucosaminyl-[heparan sulfate](n) + adenosine 3',5'-bisphosphate + 2 H(+) [RHEA:21980]
Member: protein xylosyltransferase (EC 2.4.2.26). Genes: XYLT1 (A0A8B8VAB8), XYLT2 (A0A8B8W832)
  L-seryl-[protein] + UDP-alpha-D-xylose = 3-O-(beta-D-xylosyl)-L-seryl-[protein] + UDP + H(+) [RHEA:50192]
Other members. Genes: NDST2 (A0A8B8VH05), LOC118895162 (A0A8B8XDT1), LOC118895758 (A0A8B8XHF6)
